Valine, leucine, and isoleucine metabolism in Longibaculum muris DSM 29487
Subsystem of AGORA2 Longibaculum muris DSM 29487, a genome-scale metabolic model of Longibaculum muris DSM 29487, version 2.01. It holds 19 reactions and 11 genes.
Reactions are grouped by the subsystem they have in other AGORA2 strains.

- (R)-2,3-Dihydroxy-3-methylpentanoate + NADP+ <-> (R)-3-Hydroxy-3-methyl-2-oxopentanoate + H+ + NADPH in the cytoplasm. (R)-2,3-Dihydroxy-3-methylpentanoate:NADP+ oxidoreductase (EC 1.1.1.86), encoded by Longibaculum_muris_DSM_29487__.RAST.CDS.2275.
- (S)-2-Aceto-2-hydroxybutanoate <-> (R)-3-Hydroxy-3-methyl-2-oxopentanoate in the cytoplasm. (S)-2-Aceto-2-hydroxybutanoate isomerase (EC 1.1.1.86, 5.4.99.3), encoded by Longibaculum_muris_DSM_29487__.RAST.CDS.2275.
- (R)-2,3-Dihydroxy-3-methylbutanoate -> 3-methyl-2-oxobutanoate + H2O in the cytoplasm. dihydroxy-acid dehydratase (2,3-dihydroxy-3-methylbutanoate) (EC 4.2.1.9), encoded by Longibaculum_muris_DSM_29487__.RAST.CDS.503 or Longibaculum_muris_DSM_29487__.RAST.CDS.1553 or Longibaculum_muris_DSM_29487__.RAST.CDS.2271.
- 3-Carboxy-3-hydroxy-4-methylpentanoate + CoA + H+ <-> 3-methyl-2-oxobutanoate + Acetyl-CoA + H2O in the cytoplasm. 3-methyl-2-oxobutanoate synthase (EC 2.3.3.13, 4.1.3.12), encoded by Longibaculum_muris_DSM_29487__.RAST.CDS.2277.
- 2-Oxoglutarate + L-valine <-> 3-methyl-2-oxobutanoate + L-glutamate in the cytoplasm. Valine Transaminase (EC 2.6.1.42, 2.6.1.6), encoded by Longibaculum_muris_DSM_29487__.RAST.CDS.1100.
- 2-Oxoglutarate + L-isoleucine <-> 3-methyl-2-oxopentanoate + L-glutamate in the cytoplasm. Isoleucine Transaminase (EC 2.6.1.42), encoded by Longibaculum_muris_DSM_29487__.RAST.CDS.1100.
- 3-methyl-2-oxopentanoate + CoA + NAD+ -> 2-methylbutanoyl-CoA(4-) + CO2 + NADH in the cytoplasm. 2-oxoisovalerate dehydrogenase (acylating; 3-methyl-2-oxopentanoate) (EC 1.2.1.25), no gene assigned.
- 2-Oxoglutarate + L-leucine <-> 4-methyl-2-oxopentanoate + L-glutamate in the cytoplasm. Leucine Transaminase (EC 2.6.1.42, 2.6.1.6, 2.6.1.67), encoded by Longibaculum_muris_DSM_29487__.RAST.CDS.1100.
- 4-methyl-2-oxopentanoate + CoA + NAD+ <-> CO2 + Isovaleryl-CoA + NADH in the cytoplasm. 2-oxoisovalerate dehydrogenase (acylating; 4-methyl-2-oxopentaoate) (EC 1.2.1.25), no gene assigned.
- (R)-2,3-Dihydroxy-3-methylpentanoate -> 3-methyl-2-oxopentanoate + H2O in the cytoplasm. Dihydroxy-acid dehydratase (2,3-dihydroxy-3-methylpentanoate) (EC 4.2.1.9), encoded by Longibaculum_muris_DSM_29487__.RAST.CDS.2271 or Longibaculum_muris_DSM_29487__.RAST.CDS.503 or Longibaculum_muris_DSM_29487__.RAST.CDS.1553.
- 3-Carboxy-2-hydroxy-4-methylpentanoate + NAD+ <-> 3-Carboxy-4-methyl-2-oxopentanoate + H+ + NADH in the cytoplasm. 3-isopropylmalate dehydrogenase (EC 1.1.1.85), encoded by Longibaculum_muris_DSM_29487__.RAST.CDS.2272.
- 3-Carboxy-2-hydroxy-4-methylpentanoate <-> 2-Isopropylmaleate + H2O in the cytoplasm. 3-isopropylmalate dehydratase (EC 4.2.1.33), encoded by Longibaculum_muris_DSM_29487__.RAST.CDS.2273 or Longibaculum_muris_DSM_29487__.RAST.CDS.2274 or (Longibaculum_muris_DSM_29487__.RAST.CDS.2273 and Longibaculum_muris_DSM_29487__.RAST.CDS.2274).
- 2-Isopropylmaleate + H2O <-> 3-Carboxy-3-hydroxy-4-methylpentanoate in the cytoplasm. 2-isopropylmalate hydratase (EC 4.2.1.33), encoded by Longibaculum_muris_DSM_29487__.RAST.CDS.2273 or Longibaculum_muris_DSM_29487__.RAST.CDS.2274 or (Longibaculum_muris_DSM_29487__.RAST.CDS.2274 and Longibaculum_muris_DSM_29487__.RAST.CDS.2273).
- (R)-2,3-Dihydroxy-3-methylbutanoate + NADP+ <-> (S)-2-Acetolactate + H+ + NADPH in the cytoplasm. ketol-acid reductoisomerase (2,3-dihydroxy-3-methylbutanoate) (EC 1.1.1.86), encoded by Longibaculum_muris_DSM_29487__.RAST.CDS.2275.
- (S)-2-Acetolactate + Thiamine diphosphate <-> Hydroxy ethyl Thiamin diphosphate + Pyruvate in the cytoplasm. 2-Acetolactate pyruvate-lyase (carboxylating) (EC 2.2.1.6), encoded by Longibaculum_muris_DSM_29487__.RAST.CDS.2276 and Longibaculum_muris_DSM_29487__.RAST.CDS.2270.
- 2-Oxobutanoate + Hydroxy ethyl Thiamin diphosphate <-> (S)-2-Aceto-2-hydroxybutanoate + Thiamine diphosphate in the cytoplasm. (S)-2-Aceto-2-hydroxybutanoate pyruvate-lyase (carboxylating) (EC 2.2.1.6), encoded by Longibaculum_muris_DSM_29487__.RAST.CDS.2276 and Longibaculum_muris_DSM_29487__.RAST.CDS.2270.
- H+ + Pyruvate + Thiamine diphosphate -> CO2 + Hydroxy ethyl Thiamin diphosphate in the cytoplasm. pyruvatethiamin diphosphate acetaldehydetransferase (EC 2.2.1.6), encoded by Longibaculum_muris_DSM_29487__.RAST.CDS.2276 and Longibaculum_muris_DSM_29487__.RAST.CDS.2270.
- (S)-2-Acetolactate <-> 2-Oxo-3-hydroxyisovalerate in the cytoplasm. (S)-2-Acetolactate isomerase (EC 5.4.99.3, 1.1.1.86), encoded by Longibaculum_muris_DSM_29487__.RAST.CDS.2275.
- (R)-2,3-Dihydroxy-3-methylbutanoate + NADP+ <-> 2-Oxo-3-hydroxyisovalerate + H+ + NADPH in the cytoplasm. ketol-acid reductoisomerase (2,3-dihydroxy-3-methylbutanoate) (EC 1.1.1.86), encoded by Longibaculum_muris_DSM_29487__.RAST.CDS.2275.

Genes: Longibaculum_muris_DSM_29487__.RAST.CDS.2275, Longibaculum_muris_DSM_29487__.RAST.CDS.2277, Longibaculum_muris_DSM_29487__.RAST.CDS.2276, Longibaculum_muris_DSM_29487__.RAST.CDS.2270, Longibaculum_muris_DSM_29487__.RAST.CDS.503, Longibaculum_muris_DSM_29487__.RAST.CDS.1553, Longibaculum_muris_DSM_29487__.RAST.CDS.2271, Longibaculum_muris_DSM_29487__.RAST.CDS.1100, Longibaculum_muris_DSM_29487__.RAST.CDS.2272, Longibaculum_muris_DSM_29487__.RAST.CDS.2273, Longibaculum_muris_DSM_29487__.RAST.CDS.2274